Methylamine degradation in Nocardia gamkensis

Class: One-carbon metabolism. Proteins placed by automatic annotation (unreviewed entries).

Other members. Genes: HGB38_18640 (A0A7X6R4E2)
